Thiamine metabolism - Spongiibacter taiwanensis
KEGG pathway staw00730
Organism: Spongiibacter taiwanensis (Prokaryotes > Bacteria > other Gammaproteobacteria > Spongiibacter)
Derived from the reference map by orthology, which does not show that the pathway is active here.
Only part of this genome's gene assignments is listed here.
Class: Metabolism > Metabolism of cofactors and vitamins

Thiamine biosynthesis, prokaryotes, AIR (+ DXP/glycine) => TMP/TPP (module M00895, partly present)
Step 1: Sulfur-carrier protein => Adenylyl-[sulfur-carrier protein]. Reaction R07459.
Step 2: Adenylyl-[sulfur-carrier protein] => Thiocarboxy-[sulfur-carrier protein]. [Enzyme]-S-sulfanylcysteine + Adenylyl-[sulfur-carrier protein] + Reduced acceptor <=> AMP + Thiocarboxy-[sulfur-carrier protein] + [Enzyme]-cysteine + Acceptor (R07461, EC 2.8.1.4). Catalysed by tRNA uracil 4-sulfurtransferase: thiI (NCG89_08050).
Step 3: New starting compound: Glycine => Iminoglycine. Glycine + Oxygen <=> Iminoglycine + Hydrogen peroxide (R07463, EC 1.4.3.19). Catalysed by glycine oxidase: thiO (NCG89_10905).
Step 4: 1-Deoxy-D-xylulose 5-phosphate + Iminoglycine + Thiocarboxy-[sulfur-carrier protein] => 2-[(2R,5Z)-2-Carboxy-4-methylthiazol-5(2H)-ylidene]ethyl phosphate. 1-Deoxy-D-xylulose 5-phosphate + Iminoglycine + Thiocarboxy-[sulfur-carrier protein] <=> 2-[(2R,5Z)-2-Carboxy-4-methylthiazol-5(2H)-ylidene]ethyl phosphate + Sulfur-carrier protein + 2 H2O (R10247, EC 2.8.1.10). Catalysed by thiazole synthase: NCG89_10915.
Step 5: 2-[(2R,5Z)-2-Carboxy-4-methylthiazol-5(2H)-ylidene]ethyl phosphate => 2-(2-Carboxy-4-methylthiazol-5-yl)ethyl phosphate. Reaction R09977.
Step 6: New starting compound: Aminoimidazole ribotide => 4-Amino-2-methyl-5-(phosphooxymethyl)pyrimidine. Aminoimidazole ribotide + S-Adenosyl-L-methionine <=> 4-Amino-2-methyl-5-(phosphooxymethyl)pyrimidine + 5'-Deoxyadenosine + L-Methionine + Formate + CO (R03472, EC 4.1.99.17). Catalysed by phosphomethylpyrimidine synthase: thiC (NCG89_10900).
Step 7: 4-Amino-2-methyl-5-(phosphooxymethyl)pyrimidine => 4-Amino-5-hydroxymethyl-2-methylpyrimidine diphosphate. ATP + 4-Amino-2-methyl-5-(phosphooxymethyl)pyrimidine <=> ADP + 4-Amino-5-hydroxymethyl-2-methylpyrimidine diphosphate (R04509, EC 2.7.4.7). Catalysed by hydroxymethylpyrimidine kinase / phosphomethylpyrimidine kinase / thiamine-phosphate diphosphorylase: thiD (NCG89_10960).
Step 8: 4-Amino-5-hydroxymethyl-2-methylpyrimidine diphosphate + 2-(2-Carboxy-4-methylthiazol-5-yl)ethyl phosphate => Thiamin monophosphate. 4-Amino-5-hydroxymethyl-2-methylpyrimidine diphosphate + 2-(2-Carboxy-4-methylthiazol-5-yl)ethyl phosphate <=> Thiamin monophosphate + Diphosphate + CO2 (R10712, EC 2.5.1.3). Catalysed by hydroxymethylpyrimidine kinase / phosphomethylpyrimidine kinase / thiamine-phosphate diphosphorylase: thiD.
Step 9: Thiamin monophosphate => Thiamin diphosphate. ATP + Thiamin monophosphate <=> ADP + Thiamin diphosphate (R00617, EC 2.7.4.16). Catalysed by thiamine-monophosphate kinase: thiL (NCG89_10835).

Thiamine salvage pathway, HMP/HET => TMP (module M00899, partly present)
Step 1: 5-(2-Hydroxyethyl)-4-methylthiazole => 4-Methyl-5-(2-phosphooxyethyl)thiazole. Reaction R04448.
Step 2: New starting compound: 4-Amino-5-hydroxymethyl-2-methylpyrimidine => 4-Amino-2-methyl-5-(phosphooxymethyl)pyrimidine. ATP + 4-Amino-5-hydroxymethyl-2-methylpyrimidine <=> ADP + 4-Amino-2-methyl-5-(phosphooxymethyl)pyrimidine (R03471, EC 2.7.1.49). Catalysed by hydroxymethylpyrimidine kinase / phosphomethylpyrimidine kinase / thiamine-phosphate diphosphorylase: thiD.
Step 3: 4-Amino-2-methyl-5-(phosphooxymethyl)pyrimidine => 4-Amino-5-hydroxymethyl-2-methylpyrimidine diphosphate. Reaction R04509 (thiD), as in step 7 of module M00895.
Step 4: 4-Amino-5-hydroxymethyl-2-methylpyrimidine diphosphate + 4-Methyl-5-(2-phosphooxyethyl)thiazole => Thiamin monophosphate. 4-Amino-5-hydroxymethyl-2-methylpyrimidine diphosphate + 4-Methyl-5-(2-phosphooxyethyl)thiazole <=> Diphosphate + Thiamin monophosphate (R03223, EC 2.5.1.3). Catalysed by hydroxymethylpyrimidine kinase / phosphomethylpyrimidine kinase / thiamine-phosphate diphosphorylase: thiD.

Further reactions
* Thiamin monophosphate => Thiamine. Thiamin monophosphate + H2O <=> Thiamine + Orthophosphate (R02135, EC 3.1.3.1, 3.1.3.100). Catalysed by alkaline phosphatase: NCG89_04085; ribosome biogenesis GTPase / thiamine phosphate phosphatase: rsgA (NCG89_13060).
* Thiamin diphosphate => Thiamin monophosphate. Thiamin diphosphate + H2O <=> Thiamin monophosphate + Orthophosphate (R00615, EC 3.6.1.-). Catalysed by ribosome biogenesis GTPase / thiamine phosphate phosphatase: rsgA.
* Thiamin diphosphate => Thiamin triphosphate. Thiamin diphosphate + ADP <=> Thiamin triphosphate + AMP (R11319, EC 2.7.4.3). Catalysed by adenylate kinase: adk (NCG89_02455).
* D-Glyceraldehyde 3-phosphate + Pyruvate => 1-Deoxy-D-xylulose 5-phosphate. Pyruvate + D-Glyceraldehyde 3-phosphate <=> 1-Deoxy-D-xylulose 5-phosphate + CO2 (R05636, EC 2.2.1.7). Catalysed by 1-deoxy-D-xylulose-5-phosphate synthase: dxs (NCG89_10980).
* [Enzyme]-cysteine + L-Cysteine => [Enzyme]-S-sulfanylcysteine. [Enzyme]-cysteine + L-Cysteine <=> [Enzyme]-S-sulfanylcysteine + L-Alanine (R07460, EC 2.8.1.7). Catalysed by cysteine desulfurase: NCG89_15870.
